UDP-alpha-D-glucuronate biosynthesis in Paraburkholderia solisilvae

Class: Nucleotide-sugar biosynthesis. Proteins placed by automatic annotation (unreviewed entries).

Sub-pathway: UDP-alpha-D-glucuronate from UDP-alpha-D-glucose
Step 1 of 1: UDP-glucose 6-dehydrogenase (EC 1.1.1.22). Genes: tuaD (LMG29739_04230, A0A6J5ECG3), rkpK (LMG29739_05305, A0A6J5ETI5)
  UDP-alpha-D-glucose + 2 NAD(+) + H2O = UDP-alpha-D-glucuronate + 2 NADH + 3 H(+) [RHEA:23596]
